MapMan bin: Protein biosynthesis > ribosome biogenesis > large ribosomal subunit (LSU) > LSU proteome
Species: Chenopodium quinoa
Database: MapMan bin assignment (PLAZA 5.0)
Identifier: 17.1.2.1
Parent bin: Protein biosynthesis > ribosome biogenesis > large ribosomal subunit (LSU)
Child terms with annotated genes: Protein biosynthesis > ribosome biogenesis > large ribosomal subunit (LSU) > LSU proteome > component RPL3 (2); Protein biosynthesis > ribosome biogenesis > large ribosomal subunit (LSU) > LSU proteome > component RPL10a (5); Protein biosynthesis > ribosome biogenesis > large ribosomal subunit (LSU) > LSU proteome > component RPL11 (3); Protein biosynthesis > ribosome biogenesis > large ribosomal subunit (LSU) > LSU proteome > component RPL12 (4); Protein biosynthesis > ribosome biogenesis > large ribosomal subunit (LSU) > LSU proteome > component RPL13 (4); Protein biosynthesis > ribosome biogenesis > large ribosomal subunit (LSU) > LSU proteome > component RPL13a (4); Protein biosynthesis > ribosome biogenesis > large ribosomal subunit (LSU) > LSU proteome > component RPL14 (4); Protein biosynthesis > ribosome biogenesis > large ribosomal subunit (LSU) > LSU proteome > component RPL15 (2); Protein biosynthesis > ribosome biogenesis > large ribosomal subunit (LSU) > LSU proteome > component RPL17 (4); Protein biosynthesis > ribosome biogenesis > large ribosomal subunit (LSU) > LSU proteome > component RPL18 (5); Protein biosynthesis > ribosome biogenesis > large ribosomal subunit (LSU) > LSU proteome > component RPL18a (4); Protein biosynthesis > ribosome biogenesis > large ribosomal subunit (LSU) > LSU proteome > component RPL4 (5); Protein biosynthesis > ribosome biogenesis > large ribosomal subunit (LSU) > LSU proteome > component RPL19 (9); Protein biosynthesis > ribosome biogenesis > large ribosomal subunit (LSU) > LSU proteome > component RPL21 (2); Protein biosynthesis > ribosome biogenesis > large ribosomal subunit (LSU) > LSU proteome > component RPL22 (5); Protein biosynthesis > ribosome biogenesis > large ribosomal subunit (LSU) > LSU proteome > component RPL23 (4); Protein biosynthesis > ribosome biogenesis > large ribosomal subunit (LSU) > LSU proteome > component RPL23a (6); Protein biosynthesis > ribosome biogenesis > large ribosomal subunit (LSU) > LSU proteome > component RPL24 (2); Protein biosynthesis > ribosome biogenesis > large ribosomal subunit (LSU) > LSU proteome > component RPL26 (4); Protein biosynthesis > ribosome biogenesis > large ribosomal subunit (LSU) > LSU proteome > component RPL27 (3); Protein biosynthesis > ribosome biogenesis > large ribosomal subunit (LSU) > LSU proteome > component RPL27a (6); Protein biosynthesis > ribosome biogenesis > large ribosomal subunit (LSU) > LSU proteome > component RPL28 (2); Protein biosynthesis > ribosome biogenesis > large ribosomal subunit (LSU) > LSU proteome > component RPL5 (4); Protein biosynthesis > ribosome biogenesis > large ribosomal subunit (LSU) > LSU proteome > component RPL30 (2); Protein biosynthesis > ribosome biogenesis > large ribosomal subunit (LSU) > LSU proteome > component RPL31 (2); Protein biosynthesis > ribosome biogenesis > large ribosomal subunit (LSU) > LSU proteome > component RPL32 (11); Protein biosynthesis > ribosome biogenesis > large ribosomal subunit (LSU) > LSU proteome > component RPL34 (4); Protein biosynthesis > ribosome biogenesis > large ribosomal subunit (LSU) > LSU proteome > component RPL35 (6); Protein biosynthesis > ribosome biogenesis > large ribosomal subunit (LSU) > LSU proteome > component RPL35a (6); Protein biosynthesis > ribosome biogenesis > large ribosomal subunit (LSU) > LSU proteome > component RPL36 (4); Protein biosynthesis > ribosome biogenesis > large ribosomal subunit (LSU) > LSU proteome > component RPL36a (1); Protein biosynthesis > ribosome biogenesis > large ribosomal subunit (LSU) > LSU proteome > component RPL37 (6); Protein biosynthesis > ribosome biogenesis > large ribosomal subunit (LSU) > LSU proteome > component RPL6 (7); Protein biosynthesis > ribosome biogenesis > large ribosomal subunit (LSU) > LSU proteome > component RPL37a (2); Protein biosynthesis > ribosome biogenesis > large ribosomal subunit (LSU) > LSU proteome > component RPL38 (3); Protein biosynthesis > ribosome biogenesis > large ribosomal subunit (LSU) > LSU proteome > component RPL39 (1); Protein biosynthesis > ribosome biogenesis > large ribosomal subunit (LSU) > LSU proteome > component RPL40 (8); Protein biosynthesis > ribosome biogenesis > large ribosomal subunit (LSU) > LSU proteome > component RPP0 (4); Protein biosynthesis > ribosome biogenesis > large ribosomal subunit (LSU) > LSU proteome > component RPP1 (2); Protein biosynthesis > ribosome biogenesis > large ribosomal subunit (LSU) > LSU proteome > component RPP2 (2); Protein biosynthesis > ribosome biogenesis > large ribosomal subunit (LSU) > LSU proteome > component RPP3 (2); Protein biosynthesis > ribosome biogenesis > large ribosomal subunit (LSU) > LSU proteome > component RPL7 (5); Protein biosynthesis > ribosome biogenesis > large ribosomal subunit (LSU) > LSU proteome > component RPL7a (2); Protein biosynthesis > ribosome biogenesis > large ribosomal subunit (LSU) > LSU proteome > component RPL8 (3); Protein biosynthesis > ribosome biogenesis > large ribosomal subunit (LSU) > LSU proteome > component RPL9 (4); Protein biosynthesis > ribosome biogenesis > large ribosomal subunit (LSU) > LSU proteome > component RPL10 (4)

Protein biosynthesis > ribosome biogenesis > large ribosomal subunit (LSU) > LSU proteome > component RPL3 (2):
- AUR62017949
- LOC110682057 (60S ribosomal protein L3)

Protein biosynthesis > ribosome biogenesis > large ribosomal subunit (LSU) > LSU proteome > component RPL10a (5):
AUR62006159, AUR62009759, AUR62028544, AUR62033496, LOC110684622

Protein biosynthesis > ribosome biogenesis > large ribosomal subunit (LSU) > LSU proteome > component RPL11 (3):
- AUR62031787
- LOC110699708 (60S ribosomal protein L11-1)
- AUR62040437

Protein biosynthesis > ribosome biogenesis > large ribosomal subunit (LSU) > LSU proteome > component RPL12 (4):
AUR62042000, LOC110697674, LOC110711870, LOC110737273

Protein biosynthesis > ribosome biogenesis > large ribosomal subunit (LSU) > LSU proteome > component RPL13 (4):
- LOC110692805 (60S ribosomal protein L13-1-like)
- LOC110727064 (60S ribosomal protein L13-1-like)
- LOC110730337 (60S ribosomal protein L13-1-like)
- LOC110732682 (60S ribosomal protein L13-1)

Protein biosynthesis > ribosome biogenesis > large ribosomal subunit (LSU) > LSU proteome > component RPL13a (4):
- AUR62036500
- LOC110684168 (60S ribosomal protein L13a-4-like)
- LOC110688522 (60S ribosomal protein L13a-4)
- LOC110700940 (60S ribosomal protein L13a-4-like)

Protein biosynthesis > ribosome biogenesis > large ribosomal subunit (LSU) > LSU proteome > component RPL14 (4):
LOC110689409, LOC110717830, LOC110734045, LOC110737829

Protein biosynthesis > ribosome biogenesis > large ribosomal subunit (LSU) > LSU proteome > component RPL15 (2):
- LOC110731302 (60S ribosomal protein L15-2)
- AUR62012748

Protein biosynthesis > ribosome biogenesis > large ribosomal subunit (LSU) > LSU proteome > component RPL17 (4):
AUR62025925, AUR62029634, LOC110710837, LOC110712383

Protein biosynthesis > ribosome biogenesis > large ribosomal subunit (LSU) > LSU proteome > component RPL18 (5):
AUR62008685, AUR62005225, AUR62044270, LOC110736829, LOC110689822

Protein biosynthesis > ribosome biogenesis > large ribosomal subunit (LSU) > LSU proteome > component RPL18a (4):
LOC110682547 LOC110689764 LOC110728581 AUR62007622

Protein biosynthesis > ribosome biogenesis > large ribosomal subunit (LSU) > LSU proteome > component RPL4 (5):
AUR62029620 LOC110739186 AUR62014254 LOC110689118 AUR62018034

Protein biosynthesis > ribosome biogenesis > large ribosomal subunit (LSU) > LSU proteome > component RPL19 (9):
AUR62005237 AUR62008373 AUR62014930 AUR62036834 LOC110689789 LOC110705894 LOC110727939 LOC110736816 LOC110739077

Protein biosynthesis > ribosome biogenesis > large ribosomal subunit (LSU) > LSU proteome > component RPL21 (2):
- LOC110734498 (60S ribosomal protein L21-1)
- LOC110689192 (60S ribosomal protein L21-1)

Protein biosynthesis > ribosome biogenesis > large ribosomal subunit (LSU) > LSU proteome > component RPL22 (5):
AUR62033036, AUR62040759, LOC110696549, LOC110696558, LOC110713149

Protein biosynthesis > ribosome biogenesis > large ribosomal subunit (LSU) > LSU proteome > component RPL23 (4):
- AUR62016174
- LOC110689720 (60S ribosomal protein L23)
- LOC110692923 (60S ribosomal protein L23)
- LOC110728004 (60S ribosomal protein L23)

Protein biosynthesis > ribosome biogenesis > large ribosomal subunit (LSU) > LSU proteome > component RPL23a (6):
AUR62015098 LOC110701932 LOC110711678 AUR62042746 LOC110714075 LOC110714856

Protein biosynthesis > ribosome biogenesis > large ribosomal subunit (LSU) > LSU proteome > component RPL24 (2):
LOC110699599, AUR62038313

Protein biosynthesis > ribosome biogenesis > large ribosomal subunit (LSU) > LSU proteome > component RPL26 (4):
LOC110682431, AUR62012303, LOC110717063, LOC110699331

Protein biosynthesis > ribosome biogenesis > large ribosomal subunit (LSU) > LSU proteome > component RPL27 (3):
- AUR62024078
- AUR62040781
- AUR62042607

Protein biosynthesis > ribosome biogenesis > large ribosomal subunit (LSU) > LSU proteome > component RPL27a (6):
- LOC110709319 (60S ribosomal protein L27a-3-like)
- LOC110734231 (60S ribosomal protein L27a-3-like)
- LOC110712382 (60S ribosomal protein L27a-3-like)
- LOC110732979 (60S ribosomal protein L27a-3-like)
- LOC110732983 (60S ribosomal protein L27a-3-like)
- LOC110732975 (60S ribosomal protein L27a-3-like)

Protein biosynthesis > ribosome biogenesis > large ribosomal subunit (LSU) > LSU proteome > component RPL28 (2):
LOC110738150, LOC110699579

Protein biosynthesis > ribosome biogenesis > large ribosomal subunit (LSU) > LSU proteome > component RPL5 (4):
LOC110700247, LOC110692304, AUR62021346, LOC110727502

Protein biosynthesis > ribosome biogenesis > large ribosomal subunit (LSU) > LSU proteome > component RPL30 (2):
- LOC110683499 (60S ribosomal protein L30)
- LOC110688230 (60S ribosomal protein L30)

Protein biosynthesis > ribosome biogenesis > large ribosomal subunit (LSU) > LSU proteome > component RPL31 (2):
LOC110701258 AUR62000488

Protein biosynthesis > ribosome biogenesis > large ribosomal subunit (LSU) > LSU proteome > component RPL32 (11):
AUR62010736, AUR62010737, AUR62010739, AUR62010740, AUR62025353, LOC110688828, LOC110715780, LOC110715952, LOC110721873, LOC110721876, LOC110721877

Protein biosynthesis > ribosome biogenesis > large ribosomal subunit (LSU) > LSU proteome > component RPL34 (4):
LOC110726458 LOC110712497 LOC110700591 AUR62028775

Protein biosynthesis > ribosome biogenesis > large ribosomal subunit (LSU) > LSU proteome > component RPL35 (6):
- AUR62013411
- LOC110690290 (60S ribosomal protein L35)
- LOC110690317 (60S ribosomal protein L35)
- LOC110728784 (60S ribosomal protein L35)
- LOC110728787 (60S ribosomal protein L35)
- LOC110728790 (60S ribosomal protein L35)

Protein biosynthesis > ribosome biogenesis > large ribosomal subunit (LSU) > LSU proteome > component RPL35a (6):
- AUR62012190
- LOC110721093 (60S ribosomal protein L35a-3-like)
- AUR62039998
- LOC110699217 (60S ribosomal protein L35a-3)
- AUR62024463
- LOC110707300 (60S ribosomal protein L35a-3)

Protein biosynthesis > ribosome biogenesis > large ribosomal subunit (LSU) > LSU proteome > component RPL36 (4):
AUR62005033, LOC110737012, AUR62015959, LOC110729642

Protein biosynthesis > ribosome biogenesis > large ribosomal subunit (LSU) > LSU proteome > component RPL36a (1):
LOC110696290

Protein biosynthesis > ribosome biogenesis > large ribosomal subunit (LSU) > LSU proteome > component RPL37 (6):
AUR62043357 LOC110698762 AUR62028336 AUR62023027 LOC110703361 LOC110715848

Protein biosynthesis > ribosome biogenesis > large ribosomal subunit (LSU) > LSU proteome > component RPL6 (7):
- LOC110734559 (60S ribosomal protein L6-like)
- AUR62024337
- AUR62009367
- LOC110705526 (60S ribosomal protein L6-like)
- LOC110740245 (60S ribosomal protein L6)
- AUR62023048
- AUR62012080

Protein biosynthesis > ribosome biogenesis > large ribosomal subunit (LSU) > LSU proteome > component RPL37a (2):
LOC110720479, LOC110721563

Protein biosynthesis > ribosome biogenesis > large ribosomal subunit (LSU) > LSU proteome > component RPL38 (3):
- AUR62002354
- LOC110701065 (60S ribosomal protein L38)
- LOC110736394 (60S ribosomal protein L38)

Protein biosynthesis > ribosome biogenesis > large ribosomal subunit (LSU) > LSU proteome > component RPL39 (1):
- AUR62012455

Protein biosynthesis > ribosome biogenesis > large ribosomal subunit (LSU) > LSU proteome > component RPL40 (8):
AUR62006210, AUR62012194, LOC110693626, LOC110728100, LOC110729709, LOC110730986, LOC110730987, LOC110738873

Protein biosynthesis > ribosome biogenesis > large ribosomal subunit (LSU) > LSU proteome > component RPP0 (4):
- LOC110687634 (60S acidic ribosomal protein P0-like)
- AUR62020111
- AUR62012226
- LOC110699253 (60S acidic ribosomal protein P0-like)

Protein biosynthesis > ribosome biogenesis > large ribosomal subunit (LSU) > LSU proteome > component RPP1 (2):
AUR62004559, AUR62022675

Protein biosynthesis > ribosome biogenesis > large ribosomal subunit (LSU) > LSU proteome > component RPP2 (2):
AUR62028575, LOC110684281

Protein biosynthesis > ribosome biogenesis > large ribosomal subunit (LSU) > LSU proteome > component RPP3 (2):
AUR62026626, LOC110704152

Protein biosynthesis > ribosome biogenesis > large ribosomal subunit (LSU) > LSU proteome > component RPL7 (5):
LOC110705362, LOC110706979, LOC110710178, LOC110735473, LOC110735488

Protein biosynthesis > ribosome biogenesis > large ribosomal subunit (LSU) > LSU proteome > component RPL7a (2):
LOC110721564, LOC110720477

Protein biosynthesis > ribosome biogenesis > large ribosomal subunit (LSU) > LSU proteome > component RPL8 (3):
AUR62017178 AUR62030870 AUR62027027

Protein biosynthesis > ribosome biogenesis > large ribosomal subunit (LSU) > LSU proteome > component RPL9 (4):
- LOC110740291 (60S ribosomal protein L9-like)
- LOC110711835 (60S ribosomal protein L9-like)
- AUR62039092
- AUR62010296

Protein biosynthesis > ribosome biogenesis > large ribosomal subunit (LSU) > LSU proteome > component RPL10 (4):
- LOC110698116 (60S ribosomal protein L10-like)
- LOC110699053 (60S ribosomal protein L10-like)
- LOC110721614 (60S ribosomal protein L10)
- LOC110730545 (60S ribosomal protein L10)
